# Polycomb repressive complex - Neodiprion virginianus
KEGG pathway nvg03083
Organism: Neodiprion virginianus (Eukaryotes > Animals > Insects > Hymenoptera)
Projected from a reference pathway through KEGG orthologs, so not all of it need apply to this organism.
Only part of this genome's gene assignments is listed here.
Class: Genetic Information Processing > Chromosome

Genes
* 124299909: S-phase kinase-associated protein 1-like [K03094]
* SkpA (124307872): S-phase kinase-associated protein 1 [K03094]
* CkIIbeta (124299918): casein kinase II subunit beta [K03115]
* Max (124302705): Max protein [K04453]
* Dp (124297963): transcription factor Dp-1 [K04683]
* HDAC1 (124302190): histone deacetylase 1/2 [K06067; EC 3.5.1.98]
* eff (124308235): ubiquitin-conjugating enzyme E2 D [K06689; EC 2.3.2.23]
* calypso (124306269): ubiquitin carboxyl-terminal hydrolase BAP1 [K08588; EC 3.4.19.12]
* 124302711: transcription factor YY [K09201]
* FoxK (124297493): forkhead box protein K [K09404]
* sxc (124298200): protein O-GlcNAc transferase [K09667; EC 2.4.1.255]
* 124301555: F-box and leucine-rich repeat protein 10/11 [K10276; EC 1.14.11.27]
* Caf1-55 (124298585): histone-binding protein RBBP4 [K10752]
* E(z) (124297568): [histone H3]-lysine27 N-trimethyltransferase EZH2 [K11430; EC 2.1.1.356]
* Scm (124303542): polycomb protein SCMH1 [K11461]
* 124303791: polycomb protein EED [K11462]
* Su(z)12 (124308358): polycomb protein SUZ12 [K11463]
* RYBP (124302061): YY1-associated factor 2 [K11468]
* aurB (124304136): aurora kinase C [K11479; EC 2.7.11.1]
* l(3)73Ah (124307470): polycomb group RING finger protein 3 [K11488]
* wap (124302516): DDB1- and CUL4-associated factor 7 [K11805]
* Usp7 (124297313): ubiquitin carboxyl-terminal hydrolase 7 [K11838; EC 3.4.19.12]
* 124306610: pre-rRNA-processing protein IPI1 [K14827]
* wds (124301492): COMPASS component SWD3 [K14963]
* Hcf (124306454): host cell factor 1 [K14966]
* Sfmbt (124300518): scm-like with four MBT domains protein [K26269]
